Regulon: Tp5g02970 targets
Species: Thellungiella parvula
Database: PlantRegMap
Method: promoter scan with the factor's binding motif, no further support

Genes with the motif in their promoter (2658):
Tp1g00020, Tp1g00030, Tp1g00160, Tp1g00330, Tp1g00340, Tp1g00390, Tp1g00510, Tp1g00630, Tp1g00740, Tp1g00910, Tp1g01000, Tp1g01050, Tp1g01060, Tp1g01080, Tp1g01140, Tp1g01210, Tp1g01250, Tp1g01290, Tp1g01300, Tp1g01320, Tp1g01540, Tp1g01610, Tp1g01770, Tp1g01840, Tp1g01850,
Tp1g02070, Tp1g02120, Tp1g02180, Tp1g02270, Tp1g02360, Tp1g02610, Tp1g02630, Tp1g02640, Tp1g02700, Tp1g02800, Tp1g02810, Tp1g02850, Tp1g02860, Tp1g02920, Tp1g03020, Tp1g03050, Tp1g03260, Tp1g03290, Tp1g03380, Tp1g03450, Tp1g03530, Tp1g03740, Tp1g03760, Tp1g03850, Tp1g03950,
Tp1g03960, Tp1g04090, Tp1g04130, Tp1g04380, Tp1g04580, Tp1g04680, Tp1g04700, Tp1g04770, Tp1g04800, Tp1g04850, Tp1g05040, Tp1g05110, Tp1g05310, Tp1g05340, Tp1g05410, Tp1g05420, Tp1g05440, Tp1g05500, Tp1g05590, Tp1g05740, Tp1g05950, Tp1g06030, Tp1g06300, Tp1g06370, Tp1g06570,
Tp1g06670, Tp1g06700, Tp1g06900, Tp1g07120, Tp1g07150, Tp1g07180, Tp1g07340, Tp1g07480, Tp1g07560, Tp1g07660, Tp1g07800, Tp1g07990, Tp1g08130, Tp1g08140, Tp1g08160, Tp1g08250, Tp1g08270, Tp1g08320, Tp1g08330, Tp1g08460, Tp1g08560, Tp1g08620, Tp1g08660, Tp1g08690, Tp1g08700,
Tp1g08710, Tp1g08980, Tp1g09050, Tp1g09070, Tp1g09190, Tp1g09280, Tp1g09340, Tp1g09410, Tp1g09430, Tp1g09460, Tp1g09480, Tp1g09540, Tp1g09590, Tp1g09820, Tp1g09890, Tp1g09940, Tp1g09960, Tp1g10090, Tp1g10130, Tp1g10290, Tp1g10330, Tp1g10550, Tp1g10610, Tp1g10790, Tp1g10820,
Tp1g10840, Tp1g11000, Tp1g11020, Tp1g11070, Tp1g11300, Tp1g11360, Tp1g11450, Tp1g11580, Tp1g11680, Tp1g11730, Tp1g11840, Tp1g11870, Tp1g11950, Tp1g12100, Tp1g12190, Tp1g12220, Tp1g12320, Tp1g12330, Tp1g12400, Tp1g12640, Tp1g12780, Tp1g12830, Tp1g12980, Tp1g13020, Tp1g13110,
Tp1g13120, Tp1g13160, Tp1g13220, Tp1g13250, Tp1g13290, Tp1g13300, Tp1g13310, Tp1g13360, Tp1g13460, Tp1g13470, Tp1g13520, Tp1g13610, Tp1g13750, Tp1g13790, Tp1g13970, Tp1g13990, Tp1g14100, Tp1g14160, Tp1g14180, Tp1g14280, Tp1g14290, Tp1g14530, Tp1g14560, Tp1g14580, Tp1g14690,
Tp1g14790, Tp1g14800, Tp1g14940, Tp1g14950, Tp1g14990, Tp1g15170, Tp1g15350, Tp1g15360, Tp1g15400, Tp1g15430, Tp1g15450, Tp1g15470, Tp1g15720, Tp1g15770, Tp1g15860, Tp1g15910, Tp1g16040, Tp1g16110, Tp1g16290, Tp1g16300, Tp1g16390, Tp1g16410, Tp1g16660, Tp1g16680, Tp1g16700,
Tp1g16760, Tp1g16890, Tp1g16960, Tp1g17040, Tp1g17140, Tp1g17350, Tp1g17420, Tp1g17440, Tp1g17490, Tp1g17500, Tp1g17540, Tp1g17670, Tp1g17720, Tp1g17870, Tp1g17990, Tp1g18010, Tp1g18220, Tp1g18260, Tp1g18380, Tp1g18540, Tp1g18610, Tp1g18650, Tp1g18780, Tp1g18810, Tp1g18940,
Tp1g19000, Tp1g19020, Tp1g19120, Tp1g19200, Tp1g19290, Tp1g19310, Tp1g19410, Tp1g19460, Tp1g19500, Tp1g19700, Tp1g19800, Tp1g19820, Tp1g19900, Tp1g19920, Tp1g20150, Tp1g20260, Tp1g20360, Tp1g20370, Tp1g20520, Tp1g20610, Tp1g20650, Tp1g20720, Tp1g20790, Tp1g20820, Tp1g20930,
Tp1g20940, Tp1g21130, Tp1g21340, Tp1g21370, Tp1g21380, Tp1g21640, Tp1g21920, Tp1g21950, Tp1g22000, Tp1g22020, Tp1g22170, Tp1g22330, Tp1g22360, Tp1g22570, Tp1g22640, Tp1g22800, Tp1g22830, Tp1g23040, Tp1g23330, Tp1g23400, Tp1g23410, Tp1g23420, Tp1g23470, Tp1g23480, Tp1g23510,
Tp1g23520, Tp1g23550, Tp1g23580, Tp1g23640, Tp1g23670, Tp1g23830, Tp1g23840, Tp1g23910, Tp1g23920, Tp1g24010, Tp1g24060, Tp1g24140, Tp1g24160, Tp1g24580, Tp1g24710, Tp1g24760, Tp1g24910, Tp1g25140, Tp1g25340, Tp1g25400, Tp1g25620, Tp1g25780, Tp1g25860, Tp1g26110, Tp1g26160,
Tp1g26420, Tp1g26520, Tp1g26580, Tp1g26650, Tp1g26980, Tp1g26990, Tp1g27180, Tp1g27210, Tp1g27340, Tp1g27440, Tp1g27450, Tp1g27460, Tp1g27710, Tp1g27800, Tp1g27860, Tp1g27980, Tp1g28050, Tp1g28150, Tp1g28170, Tp1g28180, Tp1g28240, Tp1g28400, Tp1g28500, Tp1g28570, Tp1g28630,
Tp1g28640, Tp1g28650, Tp1g28820, Tp1g29010, Tp1g29110, Tp1g29250, Tp1g29350, Tp1g29370, Tp1g29440, Tp1g29550, Tp1g29580, Tp1g29620, Tp1g29650, Tp1g29720, Tp1g29890, Tp1g30100, Tp1g30370, Tp1g30470, Tp1g30570, Tp1g31190, Tp1g31440, Tp1g32030, Tp1g32110, Tp1g32320, Tp1g32390,
Tp1g32670, Tp1g32930, Tp1g33330, Tp1g33390, Tp1g33460, Tp1g33520, Tp1g33650, Tp1g33790, Tp1g33840, Tp1g33870, Tp1g33880, Tp1g34160, Tp1g34200, Tp1g34340, Tp1g34400, Tp1g34420, Tp1g34460, Tp1g34510, Tp1g34530, Tp1g34710, Tp1g35060, Tp1g35070, Tp1g35270, Tp1g35280, Tp1g35330,
Tp1g35390, Tp1g35430, Tp1g35480, Tp1g35490, Tp1g35500, Tp1g35550, Tp1g35580, Tp1g35800, Tp1g35840, Tp1g36040, Tp1g36120, Tp1g36370, Tp1g36410, Tp1g36430, Tp1g36640, Tp1g36730, Tp1g36750, Tp1g36790, Tp1g37040, Tp1g37200, Tp1g37260, Tp1g37330, Tp1g37440, Tp1g37630, Tp1g37680,
Tp1g37980, Tp1g38000, Tp1g38080, Tp1g38100, Tp1g38230, Tp1g38290, Tp1g38330, Tp1g38390, Tp1g38530, Tp1g38590, Tp1g38610, Tp1g38620, Tp1g38640, Tp1g38840, Tp1g39090, Tp1g39300, Tp1g39480, Tp1g39560, Tp1g39690, Tp1g39720, Tp1g39900, Tp1g39920, Tp1g39980, Tp1g40070, Tp1g40080,
Tp1g40220, Tp1g40380, Tp1g40440, Tp1g40520, Tp1g40580, Tp1g40800, Tp1g40810, Tp1g40920, Tp1g40950, Tp1g41000, Tp1g41050, Tp1g41060, Tp1g41090, Tp1g41150, Tp1g41210, Tp1g41340, Tp1g41460, Tp1g41470, Tp1g41480, Tp1g41660, Tp1g41690, Tp1g41700, Tp1g41780, Tp1g41820, Tp1g41830,
Tp1g41840, Tp1g41880, Tp1g41890, Tp2g00040, Tp2g00110, Tp2g00220, Tp2g00240, Tp2g00300, Tp2g00420, Tp2g00470, Tp2g00510, Tp2g00570, Tp2g00580, Tp2g00670, Tp2g00770, Tp2g00900, Tp2g01030, Tp2g01220, Tp2g01240, Tp2g01390, Tp2g01430, Tp2g01480, Tp2g01510, Tp2g01580, Tp2g01590,
Tp2g01640, Tp2g01700, Tp2g01740, Tp2g01900, Tp2g01930, Tp2g02330, Tp2g02640, Tp2g02650, Tp2g02810, Tp2g02850, Tp2g02860, Tp2g03140, Tp2g03230, Tp2g03270, Tp2g03300, Tp2g03540, Tp2g03590, Tp2g03610, Tp2g03670, Tp2g03740, Tp2g03910, Tp2g03990, Tp2g04020, Tp2g04030, Tp2g04040,
Tp2g04070, Tp2g04450, Tp2g04570, Tp2g04580, Tp2g04710, Tp2g04820, Tp2g04840, Tp2g04860, Tp2g05330, Tp2g05420, Tp2g05490, Tp2g05520, Tp2g05630, Tp2g05730, Tp2g05830, Tp2g05910, Tp2g06360, Tp2g06370, Tp2g06680, Tp2g06960, Tp2g07540, Tp2g07570, Tp2g07870, Tp2g07890, Tp2g07930,
Tp2g07980, Tp2g08100, Tp2g08410, Tp2g08420, Tp2g08560, Tp2g08610, Tp2g08680, Tp2g08760, Tp2g08780, Tp2g08860, Tp2g08870, Tp2g08900, Tp2g08920, Tp2g08980, Tp2g09000, Tp2g09110, Tp2g09240, Tp2g09310, Tp2g09320, Tp2g09360, Tp2g09480, Tp2g09490, Tp2g09510, Tp2g09550, Tp2g09750,
Tp2g10060, Tp2g10460, Tp2g10470, Tp2g10500, Tp2g10510, Tp2g10570, Tp2g10620, Tp2g10690, Tp2g10720, Tp2g10820, Tp2g10890, Tp2g10920, Tp2g11070, Tp2g11200, Tp2g11240, Tp2g11340, Tp2g11510, Tp2g11550, Tp2g11660, Tp2g11890, Tp2g11980, Tp2g12040, Tp2g12110, Tp2g12120, Tp2g12230,
Tp2g12260, Tp2g12290, Tp2g12410, Tp2g12450, Tp2g12500, Tp2g12650, Tp2g12660, Tp2g12730, Tp2g12870, Tp2g12880, Tp2g12930, Tp2g12980, Tp2g13040, Tp2g13050, Tp2g13270, Tp2g13520, Tp2g13530, Tp2g13870, Tp2g13920, Tp2g14090, Tp2g14210, Tp2g14240, Tp2g14280, Tp2g14520, Tp2g14900,
Tp2g14920, Tp2g15040, Tp2g15160, Tp2g15280, Tp2g15460, Tp2g15510, Tp2g15520, Tp2g15590, Tp2g15700, Tp2g15810, Tp2g15830, Tp2g15840, Tp2g15950, Tp2g16020, Tp2g16060, Tp2g16090, Tp2g16100, Tp2g16140, Tp2g16350, Tp2g16480, Tp2g16740, Tp2g16770, Tp2g16800, Tp2g16840, Tp2g16870,
Tp2g17020, Tp2g17220, Tp2g17250, Tp2g17320, Tp2g17390, Tp2g17410, Tp2g17480, Tp2g17560, Tp2g17570, Tp2g17590, Tp2g17680, Tp2g17720, Tp2g17760, Tp2g17770, Tp2g17920, Tp2g17940, Tp2g18130, Tp2g18150, Tp2g18320, Tp2g18340, Tp2g18600, Tp2g18610, Tp2g18680, Tp2g18730, Tp2g18970,
Tp2g19010, Tp2g19030, Tp2g19070, Tp2g19080, Tp2g19180, Tp2g19230, Tp2g19250, Tp2g19380, Tp2g19390, Tp2g19590, Tp2g19650, Tp2g19810, Tp2g19990, Tp2g20020, Tp2g20250, Tp2g20320, Tp2g20380, Tp2g20400, Tp2g20410, Tp2g20420, Tp2g20520, Tp2g20560, Tp2g20720, Tp2g20850, Tp2g20920,
Tp2g20930, Tp2g21090, Tp2g21210, Tp2g21230, Tp2g21260, Tp2g21310, Tp2g21320, Tp2g21330, Tp2g21400, Tp2g21460, Tp2g21690, Tp2g21730, Tp2g21770, Tp2g21790, Tp2g21870, Tp2g21940, Tp2g22060, Tp2g22070, Tp2g22190, Tp2g22380, Tp2g22390, Tp2g22500, Tp2g22580, Tp2g22740, Tp2g22750,
Tp2g22850, Tp2g22890, Tp2g22980, Tp2g22990, Tp2g23100, Tp2g23110, Tp2g23330, Tp2g23390, Tp2g23430, Tp2g23470, Tp2g23620, Tp2g23690, Tp2g23900, Tp2g23910, Tp2g23970, Tp2g24110, Tp2g24200, Tp2g24220, Tp2g24240, Tp2g24250, Tp2g24300, Tp2g24310, Tp2g24430, Tp2g24440, Tp2g24600,
Tp2g24760, Tp2g25020, Tp2g25070, Tp2g25280, Tp2g25400, Tp2g25410, Tp2g25620, Tp2g25810, Tp2g25980, Tp2g26020, Tp2g26050, Tp2g26100, Tp2g26240, Tp2g26260, Tp2g26320, Tp2g26390, Tp2g26400, Tp2g26500, Tp2g26590, Tp2g26760, Tp2g26920, Tp2g26950, Tp2g27130, Tp2g27150, Tp2g27220,
Tp2g27350, Tp2g27390, Tp2g27410, Tp2g27420, Tp2g27650, Tp2g27660, Tp2g27730, Tp2g27740, Tp2g27810, Tp2g27870, Tp2g27910, Tp2g27920, Tp2g27970, Tp2g28050, Tp2g28130, Tp2g28360, Tp2g28370, Tp2g28420, Tp2g28430, Tp2g28540, Tp2g28550, Tp2g28610, Tp2g28730, Tp2g28790, Tp2g28810,
Tp2g28880, Tp2g28930, Tp2g29010, Tp2g29090, Tp2g29110, Tp2g29120, Tp2g29180, Tp2g29210, Tp2g29390, Tp2g29780, Tp2g29950, Tp2g30000, Tp2g30020, Tp2g30030, Tp2g30060, Tp2g30220, Tp2g30280, Tp2g30640, Tp2g30670, Tp2g30700, Tp3g00210, Tp3g00240, Tp3g00260, Tp3g00360, Tp3g00430,
Tp3g00460, Tp3g00580, Tp3g00720, Tp3g00740, Tp3g00780, Tp3g00820, Tp3g00830, Tp3g00880, Tp3g00960, Tp3g00990, Tp3g01050, Tp3g01060, Tp3g01100, Tp3g01130, Tp3g01180, Tp3g01270, Tp3g01300, Tp3g01330, Tp3g01540, Tp3g01590, Tp3g01640, Tp3g01740, Tp3g01780, Tp3g01920, Tp3g01940,
Tp3g02000, Tp3g02110, Tp3g02420, Tp3g02510, Tp3g02660, Tp3g02790, Tp3g02890, Tp3g03090, Tp3g03240, Tp3g03280, Tp3g03320, Tp3g03380, Tp3g03400, Tp3g03440, Tp3g03470, Tp3g03480, Tp3g03590, Tp3g03620, Tp3g03760, Tp3g03820, Tp3g03890, Tp3g03900, Tp3g03920, Tp3g04120, Tp3g04200,
Tp3g04260, Tp3g04390, Tp3g04400, Tp3g04470, Tp3g04540, Tp3g04640, Tp3g04690, Tp3g04800, Tp3g05110, Tp3g05200, Tp3g05210, Tp3g05340, Tp3g05450, Tp3g05530, Tp3g05650, Tp3g05880, Tp3g06110, Tp3g06300, Tp3g06310, Tp3g06410, Tp3g06430, Tp3g06440, Tp3g06460, Tp3g06620, Tp3g06690,
Tp3g06730, Tp3g06810, Tp3g06860, Tp3g06870, Tp3g06900, Tp3g07010, Tp3g07020, Tp3g07040, Tp3g07070, Tp3g07110, Tp3g07130, Tp3g07200, Tp3g07270, Tp3g07280, Tp3g07300, Tp3g07310, Tp3g07380, Tp3g07480, Tp3g07600, Tp3g07610, Tp3g07730, Tp3g07810, Tp3g07950, Tp3g08060, Tp3g08070,
Tp3g08140, Tp3g08160, Tp3g08200, Tp3g08230, Tp3g08240, Tp3g08260, Tp3g08590, Tp3g08640, Tp3g08660, Tp3g08770, Tp3g08830, Tp3g08840, Tp3g09050, Tp3g09100, Tp3g09170, Tp3g09270, Tp3g09280, Tp3g09340, Tp3g09360, Tp3g09560, Tp3g09590, Tp3g09760, Tp3g09850, Tp3g09860, Tp3g09930,
Tp3g09980, Tp3g10060, Tp3g10170, Tp3g10340, Tp3g10390, Tp3g10430, Tp3g10490, Tp3g10530, Tp3g10550, Tp3g10620, Tp3g10760, Tp3g10890, Tp3g10900, Tp3g10950, Tp3g11060, Tp3g11080, Tp3g11130, Tp3g11140, Tp3g11220, Tp3g11250, Tp3g11340, Tp3g11500, Tp3g11610, Tp3g11670, Tp3g11720,
Tp3g12250, Tp3g12260, Tp3g12470, Tp3g12560, Tp3g12700, Tp3g12860, Tp3g12950, Tp3g12970, Tp3g13050, Tp3g13080, Tp3g13100, Tp3g13520, Tp3g13540, Tp3g13590, Tp3g13630, Tp3g13780, Tp3g13880, Tp3g13890, Tp3g14510, Tp3g14550, Tp3g14680, Tp3g14760, Tp3g14780, Tp3g14790, Tp3g14800,
Tp3g14810, Tp3g14830, Tp3g14960, Tp3g15060, Tp3g15150, Tp3g15170, Tp3g15190, Tp3g15490, Tp3g15540, Tp3g15560, Tp3g15600, Tp3g15720, Tp3g15840, Tp3g15850, Tp3g15960, Tp3g16040, Tp3g16050, Tp3g16070, Tp3g16250, Tp3g16280, Tp3g16380, Tp3g16390, Tp3g16430, Tp3g16520, Tp3g16550,
Tp3g16560, Tp3g16620, Tp3g16690, Tp3g16870, Tp3g16910, Tp3g16920, Tp3g16960, Tp3g16990, Tp3g17320, Tp3g17400, Tp3g17450, Tp3g17550, Tp3g17610, Tp3g17630, Tp3g17660, Tp3g17840, Tp3g17910, Tp3g18000, Tp3g18030, Tp3g18100, Tp3g18110, Tp3g18240, Tp3g18310, Tp3g18680, Tp3g18800,
Tp3g19060, Tp3g19070, Tp3g19180, Tp3g19210, Tp3g19270, Tp3g19300, Tp3g19370, Tp3g19380, Tp3g19410, Tp3g19430, Tp3g19620, Tp3g19710, Tp3g19830, Tp3g20010, Tp3g20060, Tp3g20170, Tp3g20210, Tp3g20390, Tp3g20520, Tp3g20580, Tp3g20630, Tp3g20660, Tp3g21010, Tp3g21240, Tp3g21270,
Tp3g21410, Tp3g21420, Tp3g21460, Tp3g21490, Tp3g21530, Tp3g21760, Tp3g21790, Tp3g21840, Tp3g21980, Tp3g22010, Tp3g22210, Tp3g22330, Tp3g22430, Tp3g22560, Tp3g22570, Tp3g22700, Tp3g22740, Tp3g22750, Tp3g22850, Tp3g22940, Tp3g22960, Tp3g23030, Tp3g23080, Tp3g23340, Tp3g23480,
Tp3g23610, Tp3g23840, Tp3g24070, Tp3g24100, Tp3g24270, Tp3g24290, Tp3g24330, Tp3g24610, Tp3g24670, Tp3g24880, Tp3g26260, Tp3g27110, Tp3g27280, Tp3g27760, Tp3g27780, Tp3g28700, Tp3g28870, Tp3g29120, Tp3g29270, Tp3g29460, Tp3g29570, Tp3g29580, Tp3g29610, Tp3g29820, Tp3g29920,
Tp3g29950, Tp3g29960, Tp3g29970, Tp3g29980, Tp3g29990, Tp3g30010, Tp3g30120, Tp3g30150, Tp3g30180, Tp3g30470, Tp3g30490, Tp3g30600, Tp3g30870, Tp3g30920, Tp3g31090, Tp3g31140, Tp3g31150, Tp3g31340, Tp3g31460, Tp3g31600, Tp3g31790, Tp3g32210, Tp3g32240, Tp3g32260, Tp3g32320,
Tp3g32360, Tp3g32380, Tp3g32410, Tp3g32610, Tp3g33020, Tp3g33030, Tp3g33060, Tp3g33070, Tp3g33200, Tp3g33250, Tp3g33320, Tp3g33390, Tp3g33400, Tp3g33420, Tp3g33430, Tp3g33470, Tp3g33500, Tp3g33540, Tp3g33600, Tp3g33640, Tp3g33770, Tp3g33870, Tp3g33880, Tp3g33890, Tp3g34100,
Tp3g34110, Tp4g00100, Tp4g00150, Tp4g00290, Tp4g00540, Tp4g00630, Tp4g00690, Tp4g00860, Tp4g01300, Tp4g01320, Tp4g01540, Tp4g01560, Tp4g01650, Tp4g01660, Tp4g01720, Tp4g01770, Tp4g01850, Tp4g01970, Tp4g02050, Tp4g02190, Tp4g02200, Tp4g02210, Tp4g02310, Tp4g02340, Tp4g02420,
Tp4g02500, Tp4g02580, Tp4g02760, Tp4g02810, Tp4g02950, Tp4g02980, Tp4g02990, Tp4g03140, Tp4g03250, Tp4g03640, Tp4g03720, Tp4g03830, Tp4g04200, Tp4g04360, Tp4g04680, Tp4g04780, Tp4g05280, Tp4g05330, Tp4g05360, Tp4g05810, Tp4g05830, Tp4g05870, Tp4g05930, Tp4g06130, Tp4g06150,
Tp4g06210, Tp4g06290, Tp4g06300, Tp4g06310, Tp4g07370, Tp4g08120, Tp4g08370, Tp4g08660, Tp4g09290, Tp4g09740, Tp4g09940, Tp4g10000, Tp4g10010, Tp4g10040, Tp4g10090, Tp4g10240, Tp4g10420, Tp4g10590, Tp4g10610, Tp4g10800, Tp4g10820, Tp4g10940, Tp4g10950, Tp4g10970, Tp4g11070,
Tp4g11150, Tp4g11190, Tp4g11320, Tp4g11340, Tp4g11360, Tp4g11390, Tp4g11410, Tp4g11660, Tp4g11670, Tp4g11760, Tp4g11900, Tp4g11920, Tp4g12120, Tp4g12190, Tp4g12280, Tp4g12290, Tp4g12330, Tp4g12340, Tp4g12560, Tp4g12580, Tp4g12650, Tp4g12770, Tp4g12860, Tp4g12990, Tp4g13050,
Tp4g13140, Tp4g13210, Tp4g13300, Tp4g13470, Tp4g13480, Tp4g13600, Tp4g13750, Tp4g13860, Tp4g13870, Tp4g13950, Tp4g14020, Tp4g14080, Tp4g14120, Tp4g14320, Tp4g14360, Tp4g14660, Tp4g14670, Tp4g14930, Tp4g15280, Tp4g15440, Tp4g15550, Tp4g15690, Tp4g15720, Tp4g15850, Tp4g15940,
Tp4g15950, Tp4g15960, Tp4g16080, Tp4g16180, Tp4g16360, Tp4g16440, Tp4g16500, Tp4g16550, Tp4g16640, Tp4g16970, Tp4g16980, Tp4g17040, Tp4g17130, Tp4g17190, Tp4g17370, Tp4g17570, Tp4g17620, Tp4g17880, Tp4g17890, Tp4g18120, Tp4g18370, Tp4g18500, Tp4g18550, Tp4g18600, Tp4g18670,
Tp4g18680, Tp4g18820, Tp4g18910, Tp4g19190, Tp4g19310, Tp4g19380, Tp4g19430, Tp4g19540, Tp4g19620, Tp4g19840, Tp4g19950, Tp4g20000, Tp4g20060, Tp4g20140, Tp4g20240, Tp4g20250, Tp4g20300, Tp4g20330, Tp4g20340, Tp4g20430, Tp4g20440, Tp4g20510, Tp4g20570, Tp4g20630, Tp4g20690,
Tp4g20720, Tp4g20730, Tp4g20760, Tp4g20880, Tp4g20940, Tp4g21050, Tp4g21090, Tp4g21120, Tp4g21140, Tp4g21200, Tp4g21260, Tp4g21420, Tp4g21480, Tp4g21840, Tp4g22160, Tp4g22250, Tp4g22330, Tp4g22430, Tp4g22650, Tp4g22720, Tp4g22770, Tp4g22830, Tp4g22930, Tp4g22980, Tp4g22990,
Tp4g23060, Tp4g23320, Tp4g23430, Tp4g23490, Tp4g23570, Tp4g23610, Tp4g23650, Tp4g23710, Tp4g23840, Tp4g24210, Tp4g24280, Tp4g24320, Tp4g24380, Tp4g24490, Tp4g24690, Tp4g24740, Tp4g24820, Tp4g24950, Tp4g25150, Tp4g25170, Tp4g25340, Tp4g25360, Tp4g25460, Tp4g25540, Tp4g25610,
Tp4g25750, Tp4g25780, Tp4g26140, Tp4g26170, Tp4g26250, Tp4g26490, Tp4g26530, Tp4g26910, Tp4g26980, Tp4g27030, Tp4g27200, Tp4g27270, Tp4g27290, Tp4g27350, Tp4g27520, Tp4g27690, Tp4g27750, Tp4g27760, Tp4g27820, Tp4g27930, Tp4g27940, Tp4g28090, Tp4g28180, Tp4g28200, Tp4g28330,
Tp4g28410, Tp4g28420, Tp4g28470, Tp4g28740, Tp4g28800, Tp4g28810, Tp4g28830, Tp4g29080, Tp4g29160, Tp4g29180, Tp4g29230, Tp4g29310, Tp4g29390, Tp4g29440, Tp4g29450, Tp4g29590, Tp4g29640, Tp4g29820, Tp4g29930, Tp4g30060, Tp5g00020, Tp5g00030, Tp5g00250, Tp5g00270, Tp5g00340,
Tp5g00380, Tp5g00420, Tp5g00520, Tp5g00580, Tp5g00660, Tp5g00680, Tp5g00780, Tp5g00890, Tp5g01110, Tp5g01220, Tp5g01250, Tp5g01260, Tp5g01350, Tp5g01360, Tp5g01390, Tp5g01540, Tp5g01760, Tp5g01790, Tp5g01800, Tp5g01980, Tp5g02070, Tp5g02230, Tp5g02420, Tp5g02430, Tp5g02470,
Tp5g02510, Tp5g02600, Tp5g02630, Tp5g02710, Tp5g02780, Tp5g02830, Tp5g02940, Tp5g02950, Tp5g03050, Tp5g03070, Tp5g03140, Tp5g03190, Tp5g03250, Tp5g03330, Tp5g03340, Tp5g03850, Tp5g03930, Tp5g03950, Tp5g04100, Tp5g04170, Tp5g04180, Tp5g04370, Tp5g04430, Tp5g04620, Tp5g04670,
Tp5g04830, Tp5g05270, Tp5g05540, Tp5g05580, Tp5g05590, Tp5g05670, Tp5g05680, Tp5g05690, Tp5g05780, Tp5g05790, Tp5g05800, Tp5g05810, Tp5g05880, Tp5g05900, Tp5g05910, Tp5g05970, Tp5g06080, Tp5g06230, Tp5g06270, Tp5g06380, Tp5g06490, Tp5g06560, Tp5g06570, Tp5g06890, Tp5g06990,
Tp5g07060, Tp5g07120, Tp5g07370, Tp5g07400, Tp5g07410, Tp5g07450, Tp5g07500, Tp5g07540, Tp5g07550, Tp5g07630, Tp5g07790, Tp5g07800, Tp5g07830, Tp5g07860, Tp5g07960, Tp5g08020, Tp5g08070, Tp5g08240, Tp5g08290, Tp5g08400, Tp5g08410, Tp5g08440, Tp5g08470, Tp5g08480, Tp5g08660,
Tp5g08690, Tp5g08790, Tp5g08880, Tp5g09010, Tp5g09020, Tp5g09080, Tp5g09150, Tp5g09160, Tp5g09290, Tp5g09300, Tp5g09400, Tp5g09510, Tp5g09550, Tp5g09650, Tp5g09870, Tp5g09940, Tp5g09990, Tp5g10020, Tp5g10130, Tp5g10140, Tp5g10230, Tp5g10250, Tp5g10320, Tp5g10350, Tp5g10390,
Tp5g10420, Tp5g10500, Tp5g10560, Tp5g10690, Tp5g10730, Tp5g10850, Tp5g10930, Tp5g11020, Tp5g11060, Tp5g11130, Tp5g11360, Tp5g11370, Tp5g11560, Tp5g12210, Tp5g12220, Tp5g12430, Tp5g12680, Tp5g12890, Tp5g12900, Tp5g12990, Tp5g13170, Tp5g13250, Tp5g13280, Tp5g13330, Tp5g13440,
Tp5g13550, Tp5g13560, Tp5g13640, Tp5g13650, Tp5g13670, Tp5g13990, Tp5g14000, Tp5g14010, Tp5g14050, Tp5g14160, Tp5g14190, Tp5g14280, Tp5g14330, Tp5g14420, Tp5g14430, Tp5g14500, Tp5g14550, Tp5g14620, Tp5g14700, Tp5g14830, Tp5g14900, Tp5g15120, Tp5g15240, Tp5g15450, Tp5g15650,
Tp5g15870, Tp5g15880, Tp5g16120, Tp5g16430, Tp5g16440, Tp5g16560, Tp5g16580, Tp5g16750, Tp5g16820, Tp5g16880, Tp5g16960, Tp5g17110, Tp5g17220, Tp5g17230, Tp5g17280, Tp5g17300, Tp5g17440, Tp5g17550, Tp5g17880, Tp5g18650, Tp5g18870, Tp5g19240, Tp5g19320, Tp5g19570, Tp5g19610,
Tp5g19730, Tp5g20320, Tp5g20330, Tp5g20510, Tp5g20750, Tp5g20950, Tp5g21070, Tp5g21150, Tp5g21300, Tp5g21560, Tp5g21640, Tp5g21680, Tp5g21690, Tp5g22240, Tp5g22530, Tp5g22580, Tp5g22900, Tp5g23020, Tp5g23040, Tp5g23060, Tp5g23160, Tp5g23170, Tp5g23210, Tp5g23330, Tp5g23450,
Tp5g23560, Tp5g23580, Tp5g23620, Tp5g23640, Tp5g23810, Tp5g23820, Tp5g24110, Tp5g24170, Tp5g24230, Tp5g24370, Tp5g24430, Tp5g24470, Tp5g24550, Tp5g24590, Tp5g24620, Tp5g24650, Tp5g24790, Tp5g24830, Tp5g24840, Tp5g24850, Tp5g24910, Tp5g25050, Tp5g25110, Tp5g25200, Tp5g25300,
Tp5g25370, Tp5g25390, Tp5g25450, Tp5g25470, Tp5g25480, Tp5g25570, Tp5g25630, Tp5g25640, Tp5g25700, Tp5g25840, Tp5g25890, Tp5g25990, Tp5g26120, Tp5g26170, Tp5g26280, Tp5g26380, Tp5g26460, Tp5g26470, Tp5g26480, Tp5g26490, Tp5g26570, Tp5g26690, Tp5g26840, Tp5g26860, Tp5g26960,
Tp5g27250, Tp5g27280, Tp5g27340, Tp5g27470, Tp5g27480, Tp5g27580, Tp5g27600, Tp5g27700, Tp5g27870, Tp5g27980, Tp5g27990, Tp5g28040, Tp5g28090, Tp5g28170, Tp5g28210, Tp5g28460, Tp5g28490, Tp5g28730, Tp5g28750, Tp5g28840, Tp5g28880, Tp5g28950, Tp5g28970, Tp5g28980, Tp5g29150,
Tp5g29170, Tp5g29190, Tp5g29250, Tp5g29260, Tp5g29310, Tp5g29370, Tp5g29470, Tp5g29480, Tp5g29630, Tp5g29650, Tp5g29820, Tp5g29830, Tp5g29880, Tp5g29970, Tp5g29990, Tp5g30090, Tp5g30210, Tp5g30260, Tp5g30360, Tp5g30370, Tp5g30460, Tp5g30540, Tp5g30550, Tp5g30590, Tp5g30640,
Tp5g30650, Tp5g30800, Tp5g30850, Tp5g30990, Tp5g31130, Tp5g31260, Tp5g31270, Tp5g31290, Tp5g31410, Tp5g31450, Tp5g31760, Tp5g31830, Tp5g31910, Tp5g32010, Tp5g32090, Tp5g32170, Tp5g32200, Tp5g32440, Tp5g32450, Tp5g32500, Tp5g32680, Tp5g32740, Tp5g32790, Tp5g32820, Tp5g32830,
Tp5g32850, Tp5g32880, Tp5g33100, Tp5g33270, Tp5g33300, Tp5g33650, Tp5g33680, Tp5g33700, Tp5g33780, Tp5g33790, Tp5g34220, Tp5g34440, Tp5g34550, Tp5g34560, Tp5g34670, Tp5g34720, Tp5g34770, Tp5g34800, Tp5g34900, Tp5g34990, Tp5g35030, Tp5g35080, Tp5g35090, Tp5g35100, Tp5g35120,
Tp5g35160, Tp5g35310, Tp5g35330, Tp5g35400, Tp5g35430, Tp5g35440, Tp5g35550, Tp5g35770, Tp5g35780, Tp5g35810, Tp5g35830, Tp5g35920, Tp5g35980, Tp5g36020, Tp6g00210, Tp6g00410, Tp6g00450, Tp6g00460, Tp6g00560, Tp6g00650, Tp6g00690, Tp6g00710, Tp6g00750, Tp6g00810, Tp6g00870,
Tp6g00930, Tp6g01150, Tp6g01160, Tp6g01170, Tp6g01390, Tp6g01400, Tp6g01610, Tp6g01680, Tp6g01720, Tp6g01730, Tp6g01850, Tp6g01940, Tp6g01950, Tp6g01990, Tp6g02000, Tp6g02170, Tp6g02180, Tp6g02370, Tp6g02380, Tp6g02410, Tp6g02470, Tp6g02610, Tp6g02670, Tp6g02870, Tp6g02900,
Tp6g02910, Tp6g03150, Tp6g03160, Tp6g03300, Tp6g03600, Tp6g03670, Tp6g03680, Tp6g03790, Tp6g03830, Tp6g03920, Tp6g04040, Tp6g04140, Tp6g04260, Tp6g04570, Tp6g04830, Tp6g04900, Tp6g04940, Tp6g05110, Tp6g05130, Tp6g05150, Tp6g05240, Tp6g05360, Tp6g05480, Tp6g05510, Tp6g05520,
Tp6g05600, Tp6g05690, Tp6g05790, Tp6g05870, Tp6g06070, Tp6g06100, Tp6g06110, Tp6g06230, Tp6g06340, Tp6g06380, Tp6g06390, Tp6g06450, Tp6g06480, Tp6g06530, Tp6g06710, Tp6g06840, Tp6g06970, Tp6g07110, Tp6g07310, Tp6g07350, Tp6g07380, Tp6g07590, Tp6g07700, Tp6g07980, Tp6g08780,
Tp6g08790, Tp6g08810, Tp6g08900, Tp6g08970, Tp6g09370, Tp6g09480, Tp6g09500, Tp6g09560, Tp6g09600, Tp6g10350, Tp6g10380, Tp6g10940, Tp6g11000, Tp6g11150, Tp6g11200, Tp6g11830, Tp6g12050, Tp6g12270, Tp6g12330, Tp6g12350, Tp6g12880, Tp6g12910, Tp6g13310, Tp6g13330, Tp6g13350,
Tp6g13380, Tp6g13460, Tp6g13540, Tp6g13550, Tp6g13590, Tp6g13600, Tp6g13610, Tp6g13670, Tp6g13840, Tp6g14070, Tp6g14080, Tp6g14210, Tp6g14510, Tp6g14520, Tp6g14550, Tp6g14560, Tp6g14580, Tp6g14610, Tp6g14670, Tp6g14730, Tp6g14770, Tp6g14980, Tp6g15240, Tp6g15250, Tp6g15280,
Tp6g15340, Tp6g15350, Tp6g15380, Tp6g15430, Tp6g15450, Tp6g15460, Tp6g15500, Tp6g15600, Tp6g15640, Tp6g15710, Tp6g15840, Tp6g15880, Tp6g16000, Tp6g16140, Tp6g16230, Tp6g16290, Tp6g16320, Tp6g16350, Tp6g16500, Tp6g16620, Tp6g16720, Tp6g16830, Tp6g17010, Tp6g17050, Tp6g17130,
Tp6g17150, Tp6g17190, Tp6g17310, Tp6g17380, Tp6g17440, Tp6g17640, Tp6g17690, Tp6g17700, Tp6g17740, Tp6g17810, Tp6g17930, Tp6g18010, Tp6g18020, Tp6g18180, Tp6g18240, Tp6g18300, Tp6g18460, Tp6g18500, Tp6g18530, Tp6g18550, Tp6g18590, Tp6g18620, Tp6g18630, Tp6g18820, Tp6g19000,
Tp6g19010, Tp6g19100, Tp6g19240, Tp6g19250, Tp6g19280, Tp6g19340, Tp6g19580, Tp6g19840, Tp6g19900, Tp6g19910, Tp6g20100, Tp6g20370, Tp6g20420, Tp6g20490, Tp6g20690, Tp6g20710, Tp6g20770, Tp6g20920, Tp6g21170, Tp6g21190, Tp6g21240, Tp6g21600, Tp6g21630, Tp6g21680, Tp6g21950,
Tp6g22000, Tp6g22150, Tp6g22260, Tp6g22340, Tp6g22660, Tp6g22680, Tp6g22690, Tp6g22700, Tp6g22790, Tp6g22850, Tp6g22940, Tp6g23090, Tp6g23110, Tp6g23210, Tp6g23260, Tp6g23270, Tp6g23600, Tp6g23680, Tp6g23690, Tp6g24040, Tp6g24100, Tp6g24140, Tp6g24270, Tp6g24440, Tp6g24450,
Tp6g24570, Tp6g24690, Tp6g24790, Tp6g24850, Tp6g24960, Tp6g24980, Tp6g25030, Tp6g25170, Tp6g25310, Tp6g25390, Tp6g25420, Tp6g25480, Tp6g25490, Tp6g25520, Tp6g25590, Tp6g25690, Tp6g25780, Tp6g25920, Tp6g26040, Tp6g26220, Tp6g26290, Tp6g26410, Tp6g26450, Tp6g26650, Tp6g26670,
Tp6g27060, Tp6g27070, Tp6g27120, Tp6g27230, Tp6g27280, Tp6g27290, Tp6g27350, Tp6g27370, Tp6g27430, Tp6g27500, Tp6g27530, Tp6g27570, Tp6g27580, Tp6g27590, Tp6g27620, Tp6g27850, Tp6g27880, Tp6g27920, Tp6g27970, Tp6g27990, Tp6g28070, Tp6g28080, Tp6g28090, Tp6g28300, Tp6g28310,
Tp6g28360, Tp6g28410, Tp6g28570, Tp6g28640, Tp6g28710, Tp6g28730, Tp6g28830, Tp6g29000, Tp6g29020, Tp6g29080, Tp6g29200, Tp6g29220, Tp6g29260, Tp6g29290, Tp6g29330, Tp6g29380, Tp6g29420, Tp6g29450, Tp6g29490, Tp6g29500, Tp6g29660, Tp6g29730, Tp6g29830, Tp6g29900, Tp6g30050,
Tp6g30070, Tp6g30220, Tp6g30230, Tp6g30270, Tp6g30300, Tp6g30310, Tp6g30330, Tp6g30340, Tp6g30370, Tp6g30420, Tp6g30430, Tp6g30470, Tp6g30770, Tp6g30870, Tp6g30970, Tp6g30990, Tp6g31010, Tp6g31080, Tp6g31230, Tp6g31270, Tp6g31590, Tp6g31800, Tp6g31810, Tp6g32040, Tp6g32090,
Tp6g32110, Tp6g32130, Tp6g32180, Tp6g32320, Tp6g32420, Tp6g32710, Tp6g32910, Tp6g32920, Tp6g33030, Tp6g33080, Tp6g33240, Tp6g33320, Tp6g33330, Tp6g33340, Tp6g33390, Tp6g33560, Tp6g33580, Tp6g33690, Tp6g33740, Tp6g33980, Tp6g34000, Tp6g34020, Tp6g34070, Tp6g34180, Tp6g34190,
Tp6g34200, Tp6g34380, Tp6g34460, Tp6g34540, Tp6g34670, Tp6g34750, Tp6g34910, Tp6g35040, Tp6g35160, Tp6g35220, Tp6g35230, Tp6g35240, Tp6g35260, Tp6g35620, Tp6g35710, Tp6g35940, Tp6g36150, Tp6g36310, Tp6g36350, Tp6g36380, Tp6g36400, Tp6g36420, Tp6g36430, Tp6g36480, Tp6g36490,
Tp6g36510, Tp6g36550, Tp6g36610, Tp6g36790, Tp6g36970, Tp6g37080, Tp6g37210, Tp6g37330, Tp6g37510, Tp6g37590, Tp6g37600, Tp6g37640, Tp6g37730, Tp6g37750, Tp6g37810, Tp6g37970, Tp6g38100, Tp6g38110, Tp6g38180, Tp6g38190, Tp6g38290, Tp6g38310, Tp6g38330, Tp6g38510, Tp6g38520,
Tp6g38530, Tp6g38570, Tp6g38590, Tp6g38600, Tp6g38660, Tp6g38740, Tp6g38850, Tp6g38920, Tp6g39160, Tp6g39260, Tp6g39480, Tp6g39640, Tp6g39670, Tp6g39970, Tp6g40000, Tp6g40080, Tp6g40110, Tp6g40190, Tp6g40260, Tp6g40320, Tp6g40350, Tp6g40380, Tp6g40430, Tp6g40440, Tp6g40690,
Tp6g40710, Tp6g40740, Tp6g40760, Tp6g40800, Tp6g40870, Tp6g40910, Tp6g40960, Tp6g41050, Tp6g41160, Tp6g41170, Tp6g41230, Tp7g00170, Tp7g00280, Tp7g00370, Tp7g00420, Tp7g00480, Tp7g00510, Tp7g00820, Tp7g01060, Tp7g01090, Tp7g01100, Tp7g01130, Tp7g01170, Tp7g01260, Tp7g01600,
Tp7g01670, Tp7g01750, Tp7g02080, Tp7g02200, Tp7g02430, Tp7g02440, Tp7g02660, Tp7g02900, Tp7g03050, Tp7g03500, Tp7g03540, Tp7g03810, Tp7g04250, Tp7g04300, Tp7g04350, Tp7g04520, Tp7g04640, Tp7g04690, Tp7g05120, Tp7g05190, Tp7g05370, Tp7g05490, Tp7g05600, Tp7g05690, Tp7g05720,
Tp7g05920, Tp7g05930, Tp7g06100, Tp7g06200, Tp7g06220, Tp7g06540, Tp7g06570, Tp7g07040, Tp7g07090, Tp7g07140, Tp7g07280, Tp7g07560, Tp7g07940, Tp7g08160, Tp7g08260, Tp7g10660, Tp7g10680, Tp7g10750, Tp7g10870, Tp7g10920, Tp7g10960, Tp7g11130, Tp7g11280, Tp7g11450, Tp7g11490,
Tp7g11510, Tp7g11520, Tp7g11550, Tp7g11680, Tp7g11720, Tp7g11980, Tp7g12080, Tp7g12170, Tp7g12200, Tp7g12350, Tp7g12360, Tp7g12490, Tp7g12540, Tp7g12820, Tp7g12830, Tp7g12850, Tp7g12860, Tp7g13050, Tp7g13210, Tp7g13310, Tp7g13360, Tp7g13790, Tp7g14230, Tp7g14250, Tp7g14310,
Tp7g14380, Tp7g14650, Tp7g14980, Tp7g15030, Tp7g15210, Tp7g15310, Tp7g15500, Tp7g15600, Tp7g15710, Tp7g15740, Tp7g15800, Tp7g15900, Tp7g15970, Tp7g15990, Tp7g16110, Tp7g16140, Tp7g16150, Tp7g16210, Tp7g16270, Tp7g16360, Tp7g16480, Tp7g16540, Tp7g16590, Tp7g16600, Tp7g16620,
Tp7g16630, Tp7g16640, Tp7g16650, Tp7g16690, Tp7g16700, Tp7g16790, Tp7g16800, Tp7g16820, Tp7g16860, Tp7g16870, Tp7g16900, Tp7g17030, Tp7g17080, Tp7g17110, Tp7g17140, Tp7g17150, Tp7g17190, Tp7g17210, Tp7g17250, Tp7g17290, Tp7g17330, Tp7g17530, Tp7g17750, Tp7g17900, Tp7g17950,
Tp7g18300, Tp7g18320, Tp7g18380, Tp7g18600, Tp7g18690, Tp7g18720, Tp7g18980, Tp7g19140, Tp7g19180, Tp7g19310, Tp7g19360, Tp7g19500, Tp7g19520, Tp7g19570, Tp7g19670, Tp7g19860, Tp7g19940, Tp7g19990, Tp7g20090, Tp7g20220, Tp7g20270, Tp7g20310, Tp7g20800, Tp7g20810, Tp7g20920,
Tp7g20940, Tp7g21040, Tp7g21140, Tp7g21380, Tp7g21510, Tp7g21520, Tp7g21540, Tp7g21630, Tp7g21730, Tp7g21810, Tp7g21870, Tp7g21890, Tp7g22020, Tp7g22220, Tp7g22230, Tp7g22360, Tp7g22440, Tp7g22580, Tp7g22590, Tp7g22740, Tp7g22750, Tp7g22760, Tp7g22770, Tp7g22850, Tp7g22870,
Tp7g22880, Tp7g22900, Tp7g23000, Tp7g23140, Tp7g23250, Tp7g23340, Tp7g23420, Tp7g23580, Tp7g23670, Tp7g23740, Tp7g23900, Tp7g23970, Tp7g24020, Tp7g24120, Tp7g24230, Tp7g24510, Tp7g24570, Tp7g24610, Tp7g24630, Tp7g24670, Tp7g24710, Tp7g24740, Tp7g24790, Tp7g24950, Tp7g25060,
Tp7g25070, Tp7g25320, Tp7g25430, Tp7g25470, Tp7g25540, Tp7g25560, Tp7g25590, Tp7g25690, Tp7g25840, Tp7g25880, Tp7g25950, Tp7g25970, Tp7g26210, Tp7g26430, Tp7g26450, Tp7g26570, Tp7g26580, Tp7g26680, Tp7g26770, Tp7g26820, Tp7g26830, Tp7g26900, Tp7g26910, Tp7g27140, Tp7g27190,
Tp7g27240, Tp7g27270, Tp7g27280, Tp7g27320, Tp7g27330, Tp7g27620, Tp7g27820, Tp7g27940, Tp7g27960, Tp7g27980, Tp7g28180, Tp7g28210, Tp7g28220, Tp7g28400, Tp7g28430, Tp7g28470, Tp7g28510, Tp7g28620, Tp7g28760, Tp7g28770, Tp7g28860, Tp7g28910, Tp7g29360, Tp7g29420, Tp7g29440,
Tp7g29510, Tp7g29520, Tp7g29550, Tp7g29620, Tp7g29630, Tp7g29700, Tp7g29910, Tp7g29920, Tp7g29940, Tp7g30020, Tp7g30120, Tp7g30130, Tp7g30270, Tp7g30420, Tp7g30490, Tp7g30510, Tp7g30620, Tp7g30650, Tp7g30830, Tp7g30860, Tp7g30930, Tp7g30940, Tp7g30950, Tp7g31140, Tp7g31270,
Tp7g31280, Tp7g31380, Tp7g31400, Tp7g31680, Tp7g31690, Tp7g31790, Tp7g31930, Tp7g31950, Tp7g31970, Tp7g32000, Tp7g32010, Tp7g32040, Tp7g32050, Tp7g32070, Tp7g32140, Tp7g32150, Tp7g32220, Tp7g32270, Tp7g32330, Tp7g32340, Tp7g32390, Tp7g32600, Tp7g32830, Tp7g32860, Tp7g32910,
Tp7g32920, Tp7g32940, Tp7g33150, Tp7g33240, Tp7g33340, Tp7g33350, Tp7g33390, Tp7g33410, Tp7g33420, Tp7g33480, Tp7g33570, Tp7g33580, Tp7g33620, Tp7g33640, Tp7g33670, Tp7g33700, Tp7g33710, Tp7g33790, Tp7g33830, Tp7g34030, Tp7g34070, Tp7g34120, Tp7g34170, Tp7g34190, Tp7g34290,
Tp7g34350, Tp7g34360, Tp7g34460, Tp7g34560, Tp7g34660, Tp7g34790, Tp7g34800, Tp7g34860, Tp7g34910, Tp7g35060, Tp7g35090, Tp7g35200, Tp7g35230, Tp7g35240, Tp7g35330, Tp7g35400, Tp7g35460, Tp7g35580, Tp7g35610, Tp7g35690, Tp7g35790, Tp7g35940, Tp7g35950, Tp7g35980, Tp7g36020,
Tp7g36030, Tp7g36090, Tp7g36250, Tp7g36340, Tp7g36430, Tp7g36450, Tp7g36530, Tp7g36610, Tp7g36700, Tp7g36720, Tp7g36730, Tp7g36750, Tp7g36790, Tp7g36940, Tp7g37010, Tp7g37040, Tp7g37050, Tp7g37070, Tp7g37120, Tp7g37150, Tp7g37170, Tp7g37190, Tp7g37200, Tp7g37300, Tp7g37310,
Tp7g37340, Tp7g37350, Tp7g37390, Tp7g37430, Tp7g37460, Tp7g37510, Tp7g37520, Tp7g37640
